FoF1-type ATP synthase in Caldimicrobium thiodismutans TF1

Genome GCF_001548275.1 (Thermodesulfobacteriota); 8 of 12 orthologous groups present.

- AtpA, FoF1-type ATP synthase, alpha subunit (COG0056; EC 7.1.2.2): THC_RS01450 (WP_068512302.1, 514 aa), THC_RS02555 (WP_068512898.1, 507 aa)
  ATP + H2O + 4 H(+)(in) = ADP + phosphate + 5 H(+)(out)
- AtpD, FoF1-type ATP synthase, beta subunit (COG0055; EC 7.1.2.2): THC_RS01460 (WP_068512308.1, 472 aa), THC_RS02525 (WP_068512883.1, 456 aa)
  ATP + H2O + 4 H(+)(in) = ADP + phosphate + 5 H(+)(out)
- AtpG, FoF1-type ATP synthase, gamma subunit (COG0224; EC 7.1.2.2): THC_RS01455 (WP_068512304.1, 289 aa), THC_RS02560 (WP_068512902.1, 276 aa)
  ATP + H2O + 4 H(+)(in) = ADP + phosphate + 5 H(+)(out)
- AtpH, FoF1-type ATP synthase, delta subunit (COG0712; EC 7.1.2.2): THC_RS01445 (WP_068512299.1, 181 aa)
  ATP + H2O + 4 H(+)(in) = ADP + phosphate + 5 H(+)(out)
- AtpC, FoF1-type ATP synthase, epsilon subunit (COG0355; EC 7.1.2.2): THC_RS01465 (WP_068512311.1, 142 aa), THC_RS02530 (WP_068512886.1, 130 aa)
  ATP + H2O + 4 H(+)(in) = ADP + phosphate + 5 H(+)(out)
- AtpB, FoF1-type ATP synthase, membrane subunit a (COG0356; EC 7.1.2.2): THC_RS02540 (WP_082706246.1, 226 aa), THC_RS06740 (WP_068515186.1, 248 aa)
  ATP + H2O + 4 H(+)(in) = ADP + phosphate + 5 H(+)(out)
- AtpF, FoF1-type ATP synthase, membrane subunit b or b' (COG0711; EC 7.1.2.2): THC_RS01435 (WP_068512294.1, 141 aa), THC_RS01440 (WP_068512297.1, 195 aa), THC_RS02550 (WP_068512896.1, 245 aa)
  ATP + H2O + 4 H(+)(in) = ADP + phosphate + 5 H(+)(out)
- AtpE, FoF1-type ATP synthase, membrane subunit c/Archaeal/vacuolar-type H+-ATPase, subunit K (COG0636; EC 7.1.2.2): THC_RS02545 (WP_068512893.1, 87 aa), THC_RS06745 (WP_068516714.1, 125 aa)
  ATP + H2O + 4 H(+)(in) = ADP + phosphate + 5 H(+)(out)
Not found in this genome: AtpI (COG3312), AtpZ (COG5336), Atp1 (COG5756), AtpR (COG5757)
